# Citrate cycle (TCA cycle) - Rickettsia canadensis CA410
KEGG pathway rcc00020
Organism: Rickettsia canadensis CA410 (Prokaryotes > Bacteria > Alphaproteobacteria > Rickettsia)
Genes are placed on KEGG's reference pathway by orthology. The organism may not use every step.
Class: Metabolism > Carbohydrate metabolism

The citrate cycle (TCA cycle, Krebs cycle) is an important aerobic pathway for the final steps of the oxidation of carbohydrates and fatty acids. The cycle starts with acetyl-CoA, the activated form of acetate, derived from glycolysis and pyruvate oxidation for carbohydrates and from beta oxidation of fatty acids. The two-carbon acetyl group in acetyl-CoA is transferred to the four-carbon compound of oxaloacetate to form the six-carbon compound of citrate. In a series of reactions two carbons in citrate are oxidized to CO2 and the reaction pathway supplies NADH for use in the oxidative phosphorylation and other metabolic processes. The pathway also supplies important precursor metabolites including 2-oxoglutarate. At the end of the cycle the remaining four-carbon part is transformed back to oxaloacetate. According to the genome sequence data, many organisms seem to lack genes for the full cycle, but contain genes for specific segments.

[Citrate cycle (TCA cycle, Krebs cycle) (module M00009, complete in this genome)]
Step 1: Acetyl-CoA + Oxaloacetate <=> Citrate. Citrate + CoA <=> Acetyl-CoA + H2O + Oxaloacetate (R00351, EC 2.3.3.1). Catalysed by citrate synthase: gltA (RCA_05020).
Step 2: Citrate <=> Isocitrate. Citrate <=> cis-Aconitate + H2O (R01325, EC 4.2.1.3). Catalysed by aconitate hydratase: RCA_04720. Then: Isocitrate <=> cis-Aconitate + H2O (R01900, EC 4.2.1.3). Catalysed by aconitate hydratase: RCA_04720. Alternatively: Citrate <=> Isocitrate (R01324, EC 4.2.1.3). Catalysed by aconitate hydratase: RCA_04720.
Step 3: Isocitrate => 2-Oxoglutarate. Isocitrate + NADP+ <=> Oxalosuccinate + NADPH + H+ (R01899, EC 1.1.1.42). Catalysed by isocitrate dehydrogenase: RCA_01445. Then: Oxalosuccinate <=> 2-Oxoglutarate + CO2 (R00268, EC 1.1.1.42). Catalysed by isocitrate dehydrogenase: RCA_01445. Alternatively: Isocitrate + NADP+ <=> 2-Oxoglutarate + CO2 + NADPH + H+ (R00267, EC 1.1.1.42). Catalysed by isocitrate dehydrogenase: RCA_01445.
Step 4: 2-Oxoglutarate + Enzyme N6-(lipoyl)lysine => [Dihydrolipoyllysine-residue succinyltransferase] S-succinyldihydrolipoyllysine. 2-Oxoglutarate + Thiamin diphosphate <=> 3-Carboxy-1-hydroxypropyl-ThPP + CO2 (R00621, EC 1.2.4.2). Catalysed by 2-oxoglutarate dehydrogenase E1 component: sucA (RCA_00910). Then: 3-Carboxy-1-hydroxypropyl-ThPP + Enzyme N6-(lipoyl)lysine <=> [Dihydrolipoyllysine-residue succinyltransferase] S-succinyldihydrolipoyllysine + Thiamin diphosphate (R03316, EC 1.2.4.2). Catalysed by 2-oxoglutarate dehydrogenase E1 component: sucA. Alternatively: 2-Oxoglutarate + Enzyme N6-(lipoyl)lysine <=> [Dihydrolipoyllysine-residue succinyltransferase] S-succinyldihydrolipoyllysine + CO2 (R01700, EC 1.2.4.2). Catalysed by 2-oxoglutarate dehydrogenase E1 component: sucA.
Step 5: [Dihydrolipoyllysine-residue succinyltransferase] S-succinyldihydrolipoyllysine <=> Succinyl-CoA + Enzyme N6-(dihydrolipoyl)lysine. Succinyl-CoA + Enzyme N6-(dihydrolipoyl)lysine <=> CoA + [Dihydrolipoyllysine-residue succinyltransferase] S-succinyldihydrolipoyllysine (R02570, EC 2.3.1.61). Catalysed by 2-oxoglutarate dehydrogenase E2 component (dihydrolipoamide succinyltransferase): RCA_00915.
Step 6: Enzyme N6-(dihydrolipoyl)lysine <=> Enzyme N6-(lipoyl)lysine. Enzyme N6-(dihydrolipoyl)lysine + NAD+ <=> Enzyme N6-(lipoyl)lysine + NADH + H+ (R07618, EC 1.8.1.4). Catalysed by dihydrolipoyl dehydrogenase: RCA_02335, RCA_04750.
Step 7: Succinyl-CoA <=> Succinate. ATP + Succinate + CoA <=> ADP + Orthophosphate + Succinyl-CoA (R00405, EC 6.2.1.5). Catalysed by succinyl-CoA synthetase alpha subunit: RCA_02890; succinyl-CoA synthetase beta subunit: sucC (RCA_02885).
Step 8: Succinate <=> Fumarate. Quinone + Succinate <=> Hydroquinone + Fumarate (R02164, EC 1.3.5.1). Catalysed by succinate dehydrogenase flavoprotein subunit: sdhA (RCA_00640); succinate dehydrogenase iron-sulfur subunit: sdhB (RCA_00200); succinate dehydrogenase cytochrome b subunit: RCA_00625; succinate dehydrogenase membrane anchor subunit: RCA_00635.
Step 9: Fumarate <=> (S)-Malate. (S)-Malate <=> Fumarate + H2O (R01082, EC 4.2.1.2). Catalysed by fumarate hydratase, class II: fumC (RCA_04045).
Step 10: (S)-Malate <=> Oxaloacetate. (S)-Malate + NAD+ <=> Oxaloacetate + NADH + H+ (R00342, EC 1.1.1.37). Catalysed by malate dehydrogenase: RCA_03215.

[Pyruvate oxidation, pyruvate => acetyl-CoA (module M00307, complete in this genome)]
Step 1: Pyruvate + Thiamin diphosphate => 2-(alpha-Hydroxyethyl)thiamine diphosphate. Pyruvate + Thiamin diphosphate <=> 2-(alpha-Hydroxyethyl)thiamine diphosphate + CO2 (R00014, EC 1.2.4.1). Catalysed by pyruvate dehydrogenase E1 component subunit alpha: RCA_01420; pyruvate dehydrogenase E1 component subunit beta: RCA_01425.
Step 2: 2-(alpha-Hydroxyethyl)thiamine diphosphate + Enzyme N6-(lipoyl)lysine <=> [Dihydrolipoyllysine-residue acetyltransferase] S-acetyldihydrolipoyllysine + Thiamin diphosphate (R03270, EC 1.2.4.1). Catalysed by pyruvate dehydrogenase E1 component subunit alpha: RCA_01420; pyruvate dehydrogenase E1 component subunit beta: RCA_01425.
Step 3: [Dihydrolipoyllysine-residue acetyltransferase] S-acetyldihydrolipoyllysine <=> Acetyl-CoA + Enzyme N6-(dihydrolipoyl)lysine. Acetyl-CoA + Enzyme N6-(dihydrolipoyl)lysine <=> CoA + [Dihydrolipoyllysine-residue acetyltransferase] S-acetyldihydrolipoyllysine (R02569, EC 2.3.1.12). Catalysed by pyruvate dehydrogenase E2 component (dihydrolipoyllysine-residue acetyltransferase): RCA_02515.
- Alternative to steps 1-3: Pyruvate => Acetyl-CoA. Pyruvate + CoA + NAD+ <=> Acetyl-CoA + CO2 + NADH + H+ (R00209, EC 1.2.1.104). Catalysed by pyruvate dehydrogenase E1 component subunit alpha: RCA_01420; pyruvate dehydrogenase E1 component subunit beta: RCA_01425; dihydrolipoyl dehydrogenase: RCA_02335, RCA_04750; pyruvate dehydrogenase E2 component (dihydrolipoyllysine-residue acetyltransferase): RCA_02515.
Step 4: Enzyme N6-(dihydrolipoyl)lysine <=> Enzyme N6-(lipoyl)lysine. Reaction R07618 (RCA_02335, RCA_04750), as in step 6 of module M00009.

[Compounds on the reference map, across all species]
Pyruvate; Acetyl-CoA; 2-Oxoglutarate; Oxaloacetate; Succinate; Thiamin diphosphate; Phosphoenolpyruvate; Succinyl-CoA; Fumarate; (S)-Malate; Citrate; Isocitrate; cis-Aconitate; 2-(alpha-Hydroxyethyl)thiamine diphosphate; Oxalosuccinate; 3-Carboxy-1-hydroxypropyl-ThPP; Enzyme N6-(lipoyl)lysine; Enzyme N6-(dihydrolipoyl)lysine; [Dihydrolipoyllysine-residue succinyltransferase] S-succinyldihydrolipoyllysine; [Dihydrolipoyllysine-residue acetyltransferase] S-acetyldihydrolipoyllysine

[Modules complete in this genome]
- Citrate cycle, first carbon oxidation, oxaloacetate => 2-oxoglutarate (M00010)
- Citrate cycle, second carbon oxidation, 2-oxoglutarate => oxaloacetate (M00011)
- Citrate cycle (TCA cycle, Krebs cycle) (M00009)
- Pyruvate oxidation, pyruvate => acetyl-CoA (M00307)

[Related pathways]
- Glycolysis / Gluconeogenesis; Fatty acid biosynthesis; Oxidative phosphorylation; Arginine biosynthesis; Alanine, aspartate and glutamate metabolism; Valine, leucine and isoleucine degradation; Tyrosine metabolism; D-Amino acid metabolism; Glyoxylate and dicarboxylate metabolism
